DNA (cytosine-5)-methyltransferase 1 (Dnmt1, UniProt Q9WU57)

Organism: Rattus norvegicus
EC: 2.1.1.37

Reactions catalysed:
S-Adenosylmethionine + Glycine => S-Adenosylhomocysteine + Sarcosine

Function:
Methylates CpG residues. Preferentially methylates hemimethylated DNA. Associates with DNA replication sites in S phase maintaining the methylation pattern in the newly synthesized strand, that is essential for epigenetic inheritance. Associates with chromatin during G2 and M phases to maintain DNA methylation independently of replication. It is responsible for maintaining methylation patterns established in development. DNA methylation is coordinated with methylation of histones. Mediates transcriptional repression by direct binding to HDAC2. In association with DNMT3B and via the recruitment of CTCFL/BORIS, involved in activation of BAG1 gene expression by modulating dimethylation of promoter histone H3 at H3K4 and H3K9. Probably forms a corepressor complex required for activated KRAS-mediated promoter hypermethylation and transcriptional silencing of tumor suppressor genes (TSGs) or other tumor-related genes in colorectal cancer (CRC) cells. Also required to maintain a transcriptionally repressive state of genes in undifferentiated embryonic stem cells (ESCs). Associates at promoter regions of tumor suppressor genes (TSGs) leading to their gene silencing. Promotes tumor growth.